Organism: Oryza brachyantha

Inferred computationally, by protein orthology, from the curated rice pathway; names of forms and residue numbers follow that pathway's proteins.

Steps (the source gives no order):

(1) Methylglyoxal formation from amino acetone
Equation: aminoacetone [cytosol] + H2O + O2 [cytosol] -> NH3 [cytosol] + H2O2 [cytosol] + MGXL [cytosol]
Enzyme or catalyst: Amine oxidase [cytosol], primary methylamine oxidase activity (EC 1.4.3.21)
Where:
  MGXL = methylglyoxal
  Amine oxidase = any of OB06G21770, OB08G15950, OB07G25290

(2) Threonine to glycine formation
Equation: L-Thr -> Gly + CH3CHO
Compartment: cytosol
Enzyme or catalyst: LOC102707764, L-allo-threonine aldolase activity (EC 4.1.2.49)
Where:
  L-Thr = L-threonine zwitterion
  Gly = glycine zwitterion
  CH3CHO = acetaldehyde

Members (4): LOC102707764, OB06G21770, OB07G25290, OB08G15950

Pathway: Threonine degradation
Plant Reactome R-OBR-1119271; GO: L-threonine catabolic process (GO:0006567)

Part of: Amino acid catabolism